# 18 > 1 > 1 > 4 > 11

Organism: Solanum tuberosum
Source: MapMan bin assignment (Mercator4 v7, UniTato)

Genes assigned to this bin (1):
- Soltu.DM.09G002220

Identifier: 18.1.1.4.11
Parent bin: Protein modification > glycosylation > N-linked glycosylation > dolichol-phosphate-linked oligosaccharide precursor assembly
